# RNA biosynthesis > RNA polymerase II-dependent transcription > transcription co-activation > MEDIATOR complex > other components > component MED34

Organism: Brassica oleracea
Source: MapMan bin assignment (PLAZA 5.0)

Genes assigned to this bin (1):
- BolC8t48143H

Identifier: 15.3.4.4.5.3
Parent bin: RNA biosynthesis > RNA polymerase II-dependent transcription > transcription co-activation > MEDIATOR complex > other components
